Organism: Caenispirillum salinarum AK4. Proteins placed by automatic annotation (unreviewed entries).

Sub-pathway: N-formimidoyl-L-glutamate from L-histidine
Step 1 of 3: histidine ammonia-lyase (EC 4.3.1.3). Genes: hutH (C882_1635, K9H5F3)
  L-histidine = trans-urocanate + NH4(+) [RHEA:21232]
Step 2 of 3: urocanate hydratase (EC 4.2.1.49). Genes: hutU (C882_1639, K9HXA3)
  4-imidazolone-5-propanoate = trans-urocanate + H2O [RHEA:13101]
Step 3 of 3: imidazolonepropionase (EC 3.5.2.7). Genes: hutI (C882_1637, K9H6W0)
  4-imidazolone-5-propanoate + H2O = N-formimidoyl-L-glutamate [RHEA:23660]

Pathway: L-histidine degradation into L-glutamate (amino-acid degradation) in Caenispirillum salinarum AK4.
